Organism: Petunia axillaris
Source: MapMan bin assignment (PLAZA 5.0)

Photoreceptor (1):
Peaxi162Scf00658g00515

Transcriptional regulator (1):
Peaxi162Scf00073g01119

Regulatory protein (1):
Peaxi162Scf00025g00283

MapMan bin: External stimuli response > light > UV-B light
Identifier: 26.1.3
Parent bin: External stimuli response > light
Child terms with annotated genes: External stimuli response > light > UV-B light > photoreceptor (UVR8) (1); External stimuli response > light > UV-B light > transcriptional regulator (HY5) (1); External stimuli response > light > UV-B light > regulatory protein (RUP) (1)
